Trehalose biosynthesis in Citreimonas salinaria

Class: Glycan biosynthesis. Proteins placed by automatic annotation (unreviewed entries).

Member: trehalose-phosphatase (EC 3.1.3.12). Genes: SAMN05444340_10913 (A0A1H3K9M9), SAMN05444340_11290 (A0A1H3LDL9), SAMN05444340_11940 (A0A1H3MYQ7)
  alpha,alpha-trehalose 6-phosphate + H2O = alpha,alpha-trehalose + phosphate [RHEA:23420]
Other members. Genes: SAMN05444340_103269 (A0A1H3H7G1)
